# MARF1
Organism: Homo sapiens

Predicted complexes listed under this subunit:
1. PRICKLE4, METAP1D, MARF1 [hu.MAP3]
2. PNRC1, PRICKLE4, METAP1D, MARF1 [hu.MAP3]